UDP-alpha-D-xylose biosynthesis in Acrocarpospora pleiomorpha

Class: Nucleotide-sugar biosynthesis. Proteins placed by automatic annotation (unreviewed entries).

Other members. Genes: Aple_076470 (A0A5M3Y1Z9)
